# episodic ataxia type 5

Organism: Mus musculus
Source: Rat Genome Database disease ontology annotations
Evidence codes: ISO sequence orthology

An episodic ataxia that is characterized by dysarthria and vertigo, develops in early childhood, and has material basis in autosomal dominant inheritance of mutation in the CACNB4 gene.

Genes annotated directly (1):
- Cacnb4 (calcium channel, voltage-dependent, beta 4 subunit): ISO from CTD; ISO from OMIM; ISO from ClinVar PMID:25741868

Identifier: DOID:0050993
Synonyms: EA5
Parent terms: is a cerebellar ataxia; is a episodic ataxia
